Glycine biosynthesis in Novacetimonas maltaceti

Class: Amino-acid biosynthesis. Proteins placed by automatic annotation (unreviewed entries).

Sub-pathway: glycine from L-serine
Step 1 of 1: glycine hydroxymethyltransferase (EC 2.1.2.1). Genes: glyA2 (KMAL_26840, A0A2S3VYM7)
  (6R)-5,10-methylene-5,6,7,8-tetrahydrofolate + glycine + H2O = (6S)-5,6,7,8-tetrahydrofolate + L-serine [RHEA:15481]
